Organism: Rattus norvegicus (translated from human by orthology)

Regulation collected from pathway and interaction resources:
1. A0A0G2JSI8 regulates transcription of [this gene product] [HTRIdb; PMID 20610535]
2. Foxp3 regulates transcription of [this gene product] [HTRIdb; PMID 20554955]
3. Transcription factors without a cited paper, each regulates transcription of [this gene product]: Jun [JASPAR, RegNetwork, TRED, DoRothEA confidence C]

Target: A6HC57
Identifier: A6HC57